Pathway: Carotenoid biosynthesis - Halorubrum ruber
KEGG pathway hss00906
Organism: Halorubrum ruber (Prokaryotes > Archaea > Methanobacteriota > Halorubrum)
The steps and any description are KEGG's general ones. This genome's genes are matched to them by orthology.
Class: Metabolism > Metabolism of terpenoids and polyketides

Bacterioruberin biosynthesis, archaea, lycopene => bacterioruberin (module M01041, complete in this genome):
1) Lycopene => Dihydroisopentenyldehydrorhodopin. Dimethylallyl diphosphate + Lycopene + H2O <=> Dihydroisopentenyldehydrorhodopin + Diphosphate (R12285, EC 2.5.1.150). Catalysed by lycopene elongase/hydratase (dihydrobisanhydrobacterioruberin-forming): J7656_06540.
2) Dihydroisopentenyldehydrorhodopin => Isopentenyldehydrorhodopin. Dihydroisopentenyldehydrorhodopin + Acceptor <=> Isopentenyldehydrorhodopin + Reduced acceptor (R12708, EC 1.3.99.37). Catalysed by 1-hydroxy-2-isopentenylcarotenoid 3,4-desaturase: crtI (J7656_06535), crtI (J7656_11800), crtI (J7656_12845).
3) Isopentenyldehydrorhodopin => Dihydrobisanhydrobacterioruberin. Dimethylallyl diphosphate + Isopentenyldehydrorhodopin + H2O <=> Dihydrobisanhydrobacterioruberin + Diphosphate (R12286, EC 2.5.1.150). Catalysed by lycopene elongase/hydratase (dihydrobisanhydrobacterioruberin-forming): J7656_06540.
4) Dihydrobisanhydrobacterioruberin => Bisanhydrobacterioruberin. Dihydrobisanhydrobacterioruberin + Acceptor <=> Bisanhydrobacterioruberin + Reduced acceptor (R12709, EC 1.3.99.37). Catalysed by 1-hydroxy-2-isopentenylcarotenoid 3,4-desaturase: crtI.
5) Bisanhydrobacterioruberin => Monoanhydrobacterioruberin. Monoanhydrobacterioruberin <=> Bisanhydrobacterioruberin + H2O (R12712, EC 4.2.1.161). Catalysed by bisanhydrobacterioruberin hydratase: J7656_06545.
6) Monoanhydrobacterioruberin => Bacterioruberin. Bacterioruberin <=> Monoanhydrobacterioruberin + H2O (R12711, EC 4.2.1.161). Catalysed by bisanhydrobacterioruberin hydratase: J7656_06545.

Further reactions:
  Geranylgeranyl diphosphate => Prephytoene diphosphate. 2 Geranylgeranyl diphosphate <=> Diphosphate + Prephytoene diphosphate (R02065, EC 2.5.1.32). Catalysed by 15-cis-phytoene synthase: J7656_02730.
  Prephytoene diphosphate => 15-cis-Phytoene. Prephytoene diphosphate <=> Diphosphate + 15-cis-Phytoene (R04218, EC 2.5.1.32). Catalysed by 15-cis-phytoene synthase: J7656_02730.
  Prephytoene diphosphate => 15-cis-Phytoene. Prephytoene diphosphate <=> all-trans-Phytoene + Diphosphate (R07270, EC 2.5.1.32). Catalysed by 15-cis-phytoene synthase: J7656_02730.

Modules complete in this genome:
  Bacterioruberin biosynthesis, archaea, lycopene => bacterioruberin (M01041)
